A KEGG organism pathway
Organism: Thermus scotoductus (Prokaryotes > Bacteria > Deinococcota > Thermus)
The steps and any description are KEGG's general ones. This genome's genes are matched to them by orthology.

Reactions
* 2-Aminomuconate semialdehyde => 2-Aminomuconate. 2-Aminomuconate semialdehyde + NAD+ + H2O <=> 2-Aminomuconate + H+ + NADH (R03889, EC 1.2.1.32). Catalysed by aminomuconate-semialdehyde/2-hydroxymuconate-6-semialdehyde dehydrogenase: TSC_c11600.
* Indole-3-acetaldehyde => Indole-3-acetate. Indole-3-acetaldehyde + NAD+ + H2O <=> Indole-3-acetate + NADH + H+ (R02678, EC 1.2.1.3). Catalysed by aldehyde dehydrogenase (NAD+): TSC_c16730.
* 2-Oxoadipate => Glutaryl-CoA. 2-Oxoadipate + CoA + NAD+ <=> Glutaryl-CoA + CO2 + NADH + H+ (R01933, EC 1.2.1.-). Catalysed by dihydrolipoyl dehydrogenase: lpdA1 (TSC_c02350), lpdA2 (TSC_c02700); 2-oxoglutarate dehydrogenase E2 component (dihydrolipoamide succinyltransferase): sucB (TSC_c02690).
* Glutaryl-CoA => Crotonoyl-CoA. Glutaryl-CoA + Electron-transferring flavoprotein <=> Crotonoyl-CoA + Reduced electron-transferring flavoprotein + CO2 (R02488, EC 1.3.8.6). Catalysed by glutaryl-CoA dehydrogenase: TSC_c18210.
* Acetoacetyl-CoA => Acetyl-CoA. 2 Acetyl-CoA <=> CoA + Acetoacetyl-CoA (R00238, EC 2.3.1.9). Catalysed by acetyl-CoA C-acetyltransferase: TSC_c07740.
* 5-Hydroxyindoleacetaldehyde => 5-Hydroxyindoleacetate. 5-Hydroxyindoleacetaldehyde + NAD+ + H2O <=> 5-Hydroxyindoleacetate + H+ + NADH (R04903, EC 1.2.1.3). Catalysed by aldehyde dehydrogenase (NAD+): TSC_c16730.

This pathway is Tryptophan metabolism - Thermus scotoductus.
KEGG pathway tsc00380
Class: Metabolism > Amino acid metabolism
